One subsystem of 1307443.5 (emmamglass/ProbioticsAndWomensHealth), a genome-scale metabolic model of Fusobacterium hwasookii ChDC F206: 13 reactions and 11 genes.
The model file names no subsystems; reactions are grouped by the subsystem or pathway that their identifiers have in BiGG, VMH, KEGG or MetaCyc, so a group may be only a fragment of its pathway.
Identifiers like fhw:RN87_01205 are KEGG genes, often of other species, which seem to stand in for this genome's matching genes.

- L-Glutamine + Chorismate <=> ADC + L-Glutamate in the cytosol. Aminodeoxychorismate Synthase (EC 2.6.1.85), encoded by fhw:RN87_01205 or fhw:RN87_01200.
- Dihydropteroate + ATP + L-Glutamate => Dihydrofolate + ADP + Phosphate + H+ in the cytosol. 7,8-dihydrofolate synthetase (EC 6.3.2.12, 6.3.2.17), encoded by erm:EYR00_09860 or fhw:RN87_08010.
- ADC => ABEE + Pyruvate + H+ in the cytosol. Aminodeoxychorismate Lyase (EC 4.1.3.38), encoded by fnu:FN1729.
- ABEE + 2-Amino-4-hydroxy-6-hydroxymethyl-7-8-dihydropteridinediphosphate => PPi + Dihydropteroate in the cytosol. (2-amino-4-hydroxy-7,8-dihydropteridin-6-yl)methyl-diphosphate:4-aminobenzoate 2-amino-4-hydroxydihydropteridine-6-methenyltransferase (EC 2.5.1.15), encoded by fhw:RN87_01600.
- ABEE + 6-hydroxymethyl dihydropterin <=> H2O + Dihydropteroate in the cytosol. 2-Amino-4-hydroxy-6-hydroxymethyl-7,8-dihydropteridine:4- (EC 2.5.1.15), encoded by fhw:RN87_01600.
- Dihydroneopterin <=> Glycolaldehyde + 6-hydroxymethyl dihydropterin in the cytosol. Dihydroneopterin Aldolase (EC 4.1.2.25), encoded by fhw:RN87_01605.
- 6-hydroxymethyl dihydropterin + ATP <=> 2-Amino-4-hydroxy-6-hydroxymethyl-7-8-dihydropteridinediphosphate + AMP + 2 H+ in the cytosol. 2-amino-4-hydroxy-6-hydroxymethyldihydropteridine diphosphokinase (EC 2.7.6.3), encoded by fhw:RN87_01605.
- H2O + GTP => Formamidopyrimidine nucleoside triphosphate + H+ in the cytosol. Gtp 8,9-Hydrolase (EC 3.5.4.16), encoded by fhw:RN87_01610 or fhw:RN87_10640.
- H2O + Formamidopyrimidine nucleoside triphosphate <=> 2,5-Diaminopyrimidine nucleoside triphosphate + Formate + H+ in the cytosol. Formamidopyrimidine Nucleoside Triphosphate Amidohydrolase (EC 3.5.4.16), encoded by fhw:RN87_01610 or fhw:RN87_10640.
- 2,5-Diaminopyrimidine nucleoside triphosphate <=> 2,5-Diamino-6-(5'-triphosphoryl-3',4'-trihydroxy-2'-oxopentyl)- amino-4-oxopyrimidine in the cytosol. 2,5-Diaminopyrimidine Nucleoside Triphosphate Mutase (EC 3.5.4.16), encoded by fhw:RN87_01610 or fhw:RN87_10640.
- 2,5-Diamino-6-(5'-triphosphoryl-3',4'-trihydroxy-2'-oxopentyl)- amino-4-oxopyrimidine => H2O + 7,8-Dihydroneopterin 3'-triphosphate in the cytosol. 2-Amino-4-Hydroxy-6-(Erythro-1,2,3-Trihydroxypropyl) Dihydropteridine Triphosphate Hydrolase (EC 3.5.4.16), encoded by fhw:RN87_01610 or fhw:RN87_10640.
- 7,8-Dihydroneopterin 3'-triphosphate + H2O => Dihydroneopterin phosphate + PPi + H+ in the cytosol. Dihydroneopterin triphosphate pyrophosphatase (EC 3.6.1.-, 3.6.1.67), encoded by pdag:4362423_00133.
- H2O + GTP => 8-amino-2,12,12-trihydroxy-4,4a,5a,6,9,10,11,11a,12,12a-decahydro-[1,3,2]dioxaphosphinino[4',5':5,6]pyrano[3,2-g]pteridine 2-oxide + PPi + H+ in the cytosol. Molybdenum Cofactor Biosynthesis Protein 1 (EC 4.1.99.18), encoded by peg:E5R92_02260.

Subsystem: Folate biosynthesis